L-arginine degradation via AST pathway in Sphingobium cupriresistens LL01

Class: Amino-acid degradation. Proteins placed by automatic annotation (unreviewed entries).

Sub-pathway: L-glutamate and succinate from L-arginine
Step 2 of 5: N-succinylarginine dihydrolase (EC 3.5.3.23). Genes: astB (V473_06230, A0A0J7Y243)
  N(2)-succinyl-L-arginine + 2 H2O + 2 H(+) = N(2)-succinyl-L-ornithine + 2 NH4(+) + CO2 [RHEA:19533]
